RNA biosynthesis > RNA polymerase III-dependent transcription > TFIIIe transcription factor complex
Solanum tuberosum, MapMan bin assignment (Mercator4 v7, UniTato)

Identifier: 14.4.5
Parent bin: RNA biosynthesis > RNA polymerase III-dependent transcription
Child terms with annotated genes: RNA biosynthesis > RNA polymerase III-dependent transcription > TFIIIe transcription factor complex > component *(NRPC13/RPC82) (1); RNA biosynthesis > RNA polymerase III-dependent transcription > TFIIIe transcription factor complex > component *(NRPC16/RPC34) (5); RNA biosynthesis > RNA polymerase III-dependent transcription > TFIIIe transcription factor complex > component *(NRPC17/RPC31) (2)

RNA biosynthesis > RNA polymerase III-dependent transcription > TFIIIe transcription factor complex > component *(NRPC13/RPC82) (1):
Soltu.DM.06G013180

RNA biosynthesis > RNA polymerase III-dependent transcription > TFIIIe transcription factor complex > component *(NRPC16/RPC34) (5):
- Soltu.DM.05G014090
- Soltu.DM.08G020460
- Soltu.DM.08G020710
- Soltu.DM.08G020940
- Soltu.DM.09G022510

RNA biosynthesis > RNA polymerase III-dependent transcription > TFIIIe transcription factor complex > component *(NRPC17/RPC31) (2):
Soltu.DM.01G042270, Soltu.DM.06G033880
